# Penicillin and cephalosporin biosynthesis - Azospirillum thiophilum
KEGG pathway ati00311
Organism: Azospirillum thiophilum (Prokaryotes > Bacteria > Alphaproteobacteria > Azospirillum)
The steps and any description are KEGG's general ones. This genome's genes are matched to them by orthology.
Class: Metabolism > Biosynthesis of other secondary metabolites

[Reactions]
* Penicillin => 6-Aminopenicillanate. Penicillin + H2O <=> Carboxylate + 6-Aminopenicillanate (R02170, EC 3.5.1.11). Catalysed by penicillin G amidase: AL072_13025.
* Penicillin => Penicilloic acid. Penicillin + H2O <=> Penicilloic acid (R06363, EC 3.5.2.6). Catalysed by beta-lactamase class A: AL072_21035.
